AMP biosynthesis via salvage pathway in Corynebacterium alimapuense

Class: Purine metabolism. Proteins placed by automatic annotation (unreviewed entries).

Sub-pathway: AMP from ADP
Step 1 of 1: adenylate kinase (EC 2.7.4.3). Genes: adk (C5L39_06200, A0A3M8K6Q1)
  AMP + ATP = 2 ADP [RHEA:12973]

Sub-pathway: AMP from adenine
Step 1 of 1: adenine phosphoribosyltransferase (EC 2.4.2.7). Genes: apt (C5L39_02460, A0A3M8K9X5)
  AMP + diphosphate = 5-phospho-alpha-D-ribose 1-diphosphate + adenine [RHEA:16609]
